Pathway: Biosynthesis of various plant secondary metabolites - Paraburkholderia megapolitana
KEGG pathway pmeg00999
Organism: Paraburkholderia megapolitana (Prokaryotes > Bacteria > Betaproteobacteria > Paraburkholderia)
The steps and any description are KEGG's general ones. This genome's genes are matched to them by orthology.
Class: Metabolism > Biosynthesis of other secondary metabolites

## Reactions
L-Methionine => S-Adenosyl-L-methionine. Orthophosphate + Diphosphate + S-Adenosyl-L-methionine <=> ATP + L-Methionine + H2O (R00177, EC 2.5.1.6). Catalysed by S-adenosylmethionine synthetase: FNZ07_14070.
cis-beta-D-Glucosyl-2-hydroxycinnamate => cis-2-Hydroxycinnamate. cis-beta-D-Glucosyl-2-hydroxycinnamate + H2O <=> cis-2-Hydroxycinnamate + D-Glucose (R04998, EC 3.2.1.21). Catalysed by beta-glucosidase: FNZ07_05815; beta-glucosidase: FNZ07_16935.
3-Dehydroshikimate => 3,5-Dehydroshikimate. 3-Dehydroshikimate + NADP+ <=> 3,5-Dehydroshikimate + NADPH + H+ (R12885, EC 1.1.1.25). Catalysed by shikimate dehydrogenase: aroE (FNZ07_30620).

## Compounds on the reference map, across all species
S-Adenosyl-L-methionine; Acetyl-CoA; Oxaloacetate; L-Aspartate; L-Methionine; Phosphoenolpyruvate; L-Tryptophan; L-Phenylalanine; L-Tyrosine; Malonyl-CoA; Anthranilate; Agmatine; p-Coumaroyl-CoA; Chorismate; Prephenate; Caffeoyl-CoA; Geranylgeranyl diphosphate; Feruloyl-CoA; trans-Cinnamate; trans,trans-Farnesyl diphosphate; Indole; Shikimate; Coniferyl alcohol; Squalene; Bergaptol; Xanthotoxol; (S)-2,3-Epoxysqualene; 1-O-Galloyl-beta-D-glucose; 3-(2-Hydroxyphenyl)propanoate; Gallate; Scopolin; Bergapten; Scopoletin; trans-2-Hydroxycinnamate; Xanthotoxin; Isopimpinellin; Dihydrocoumarin; 3-Dehydroshikimate; 5-Hydroxyxanthotoxin; Indoleglycerol phosphate; p-Coumaroylagmatine; Pentagalloylglucose; DIMBOA-glucoside; trans-beta-D-Glucosyl-2-hydroxycinnamate; Nicotianamine; (+)-Pinoresinol; cis-2-Hydroxycinnamate; cis-beta-D-Glucosyl-2-hydroxycinnamate; Coumarin; Zeaxanthin; Dronabinol; Cannabidiol; Gramine; Hordatine A; Hordatine B; Crocetin; Crocin; beta-Amyrin; Echinocystic acid; Ginsenoside Rg1; Quillaic acid; Angelicin; Esculetin; Fraxetin; Marmesin; Psoralen; Scoparone; Umbelliferone; Deoxypodophyllotoxin; Dihydroanhydropodorhizol; Lariciresinol; Matairesinol; Cannabidiolic acid; Podophyllotoxin; 3-Hydroxyindolin-2-one; Indolin-2-one; 2'-Deoxymugineic acid; 3''-Deamino-3''-oxonicotianamine; Mugineic acid; 3-Epihydroxymugineic acid; 3-Epihydroxy-2'-deoxymugineic acid; HBOA; DIBOA; DIBOA-glucoside; Picrocrocin; Safranal; Oleanolic acid; trans-Crocetin (beta-D-glucosyl) (beta-D-gentibiosyl) ester; TRIBOA-glucoside; Isoscopoletin; Osthenol; Demethylsuberosin; Secoisolariciresinol; Feruloylagmatine; (+)-Columbianetin; Crocetin dialdehyde; (3S)-3-Hydroxycyclocitral; Dammarenediol-II; beta-D-Glucosyl crocetin; Bis(beta-D-glucosyl) crocetin; beta-D-Gentiobiosyl crocetin; Cannabigerolate; 3,5,7-Trioxododecanoyl-CoA; 2,4-Dihydroxy-6-pentylbenzoate; (-)-Lariciresinol; (-)-Pinoresinol; (+)-Secoisolariciresinol; Ginsenoside Rb1; Protopanaxadiol; Protopanaxatriol; Ginsenoside Rd; Ginsenoside Rg3; Ginsenoside F2; Ginsenoside F1; beta-Citraurin; Bursehernin; (-)-5'-Demethylyatein; Pluviatolide; 6-Hydroxyferuloyl-CoA; 3-(Aminomethyl)indole; (1H-Indol-3-yl)-N-methylmethanamine; Delta9-Tetrahydrocannabinolate; Sideretin; 2,4-Dihydroxycinnamoyl-CoA; Ginsenoside C-K; (20S)-Ginsenoside Rh2; Ginsenoside Rh1; Bergamottin; Epoxybergamottin; 6',7'-Dihydroxybergamottin; 3,5-Dehydroshikimate; 5,8-Dihydroxypsoralen; 8-Hydroxybergapten; 6,7,8-Trihydroxycoumarin; Quillaic acid 3-O-beta-D-glucuronide; Quillaic acid 3-O-beta-D-galactosyl-1,2-beta-D-glucuronide; Quillaic acid 3-O-beta-D-xylosyl-1,3-(beta-D-galactosyl-1,2)-beta-D-glucuronide; Quillaic acid 3-O-alpha-L-rhamnosyl-1,3-(beta-D-galactosyl-1,2)-beta-D-glucuronide; Quillaic acid 3-O-beta-D-xylosyl-1,3-(beta-D-galactosyl-1,2)-beta-D-glucuronide-28-O-beta-D-fucoside; Quillaic acid 3-O-alpha-L-rhamnosyl-1,3-(beta-D-galactosyl-1,2)-beta-D-glucuronide-28-O-beta-D-fucoside; Quillaic acid 3-O-beta-D-xylosyl-1,3-(beta-D-galactosyl-1,2)-beta-D-glucuronide-28-O-alpha-L-rhamnosyl-1,2-beta-D-fucoside; Quillaic acid 3-O-alpha-L-rhamnosyl-1,3-(beta-D-galactosyl-1,2)-beta-D-glucuronide-28-O-alpha-L-rhamnosyl-1,2-beta-D-fucoside; Quillaic acid 3-O-beta-D-xylosyl-1,3-(beta-D-galactosyl-1,2)-beta-D-glucuronide-28-O-beta-D-xylosyl-1,4-alpha-L-rhamnosyl-1,2-beta-D-fucoside; Quillaic acid 3-O-alpha-L-rhamnosyl-1,3-(beta-D-galactosyl-1,2)-beta-D-glucuronide-28-O-beta-D-xylosyl-1,4-alpha-L-rhamnosyl-1,2-beta-D-fucoside; Quillaic acid 3-O-beta-D-xylosyl-1,3-(beta-D-galactosyl-1,2)-beta-D-glucuronide-28-O-beta-D-xylosyl-1,3-beta-D-xylosyl-1,4-alpha-L-rhamnosyl-1,2-beta-D-fucoside; Quillaic acid 3-O-alpha-L-rhamnosyl-1,3-(beta-D-galactosyl-1,2)-beta-D-glucuronide-28-O-beta-D-xylosyl-1,3-beta-D-xylosyl-1,4-alpha-L-rhamnosyl-1,2-beta-D-fucoside; Quillaic acid 3-O-beta-D-xylosyl-1,3-(beta-D-galactosyl-1,2)-beta-D-glucuronide-28-O-beta-D-apiosyl-1,3-beta-D-xylosyl-1,4-alpha-L-rhamnosyl-1,2-beta-D-fucoside; Quillaic acid 3-O-alpha-L-rhamnosyl-1,3-(beta-D-galactosyl-1,2)-beta-D-glucuronide-28-O-beta-D-apiosyl-1,3-beta-D-xylosyl-1,4-alpha-L-rhamnosyl-1,2-beta-D-fucoside; Quillaic acid 3-O-beta-D-xylosyl-1,3-(beta-D-galactosyl-1,2)-beta-D-glucuronide 28-O-beta-D-apiosyl-1,3-beta-D-xylosyl-1,4-(beta-D-glucosyl-1,3)-alpha-L-rhamnosyl-1,2-(alpha-L-rhamnosyl-1,3)-4-O-acetyl-beta-D-fucoside

## Related pathways
Glycolysis / Gluconeogenesis; Citrate cycle (TCA cycle); Cysteine and methionine metabolism; Phenylalanine, tyrosine and tryptophan biosynthesis; Terpenoid backbone biosynthesis
